Peroxisomal fatty acid beta-oxidation in Friedmanniomyces simplex

Class: Lipid metabolism. Proteins placed by automatic annotation (unreviewed entries).

Member: acyl-CoA oxidase (EC 1.3.3.6). Genes: B0A55_11999 (A0A4U0W8M4), B0A55_05886 (A0A4U0XM87), B0A55_00566 (A0A4U0XZG9)
  a 2,3-saturated acyl-CoA + O2 = a (2E)-enoyl-CoA + H2O2 [RHEA:38959]
Other members. Genes: B0A55_03841 (A0A4U0XL65)
